Glycine cleavage in Methanosarcina mazei Go1

Genome GCF_000007065.1 (Euryarchaeota); 1 of 5 orthologous groups present.

- Lpd, Dihydrolipoyl dehydrogenase (COG1249; EC 1.8.1.4): MM_RS04670 (WP_011032847.1, 360 aa), MM_RS17035 (WP_048045978.1, 482 aa), MM_RS19525 (WP_011032846.1, 105 aa)
Not found in this genome: GcvP1 (COG0403), GcvP2 (COG1003), GcvT (COG0404), GcvH (COG0509)
